AGORA2 Acetivibrio cellulolyticus CD2: Vitamin B2 metabolism
Organism: Acetivibrio cellulolyticus CD2
10 reactions and 6 genes.

reaction | equation | compartment | EC | gene rule | PMID
3,4-Dihydroxy-2-butanone-4-phosphate synthase | D-ribulose 5-phosphate(2-) -> 3,4-dihydroxy-2-butanone 4-phosphate + Formate + H+ | cytosol | 4.1.99.12 | ACECE_RS0222905 and ACECE_RS0222905 | -
riboflavin synthase | 4-(1-D-Ribitylamino)-5-aminouracil + 3,4-dihydroxy-2-butanone 4-phosphate -> 6,7-Dimethyl-8-(1-D-ribityl)lumazine + 2 H2O + phosphate | cytosol | 2.5.1.9 | ACECE_RS0222910 | -
riboflavin synthase | 2 6,7-Dimethyl-8-(1-D-ribityl)lumazine -> 4-(1-D-Ribitylamino)-5-aminouracil + Riboflavin | cytosol | 2.5.1.9 | ACECE_RS0222900 | -
Riboflavin Kinase | ATP + Riboflavin -> ADP + FMN + H+ | cytosol | 2.7.1.26 | ACECE_RS0224415 and ACECE_RS0224415 | -
FMN Adenylyltransferase | ATP + FMN + H+ -> FAD + Diphosphate | cytosol | 2.7.7.2 | ACECE_RS0224415 and ACECE_RS0224415 | -
GTP cyclohydrolase II | GTP + 3 H2O -> 2,5-Diamino-6-hydroxy-4-(5-phosphoribosylamino)-pyrimidine + Formate + 2 H+ + Diphosphate | cytosol | 3.5.4.25 | ACECE_RS0222905 | -
diaminohydroxyphosphoribosylaminopyrimidine deaminase | 2,5-Diamino-6-hydroxy-4-(5-phosphoribosylamino)-pyrimidine + H2O + H+ -> 5-Amino-6-(5-phosphoribosylamino)uracil + Ammonium | cytosol | 3.5.4.26 | ACECE_RS0222895 and ACECE_RS0222895 | -
5-amino-6-(5-phosphoribosylamino)uracil reductase | 5-Amino-6-(5-phosphoribosylamino)uracil + H+ + NADPH -> 5-Amino-6-(5-phosphoribitylamino)uracil + NADP+ | cytosol | 1.1.1.193 | ACECE_RS0222895 | -
pyrimidine phosphatase | 5-Amino-6-(5-phosphoribitylamino)uracil + H2O -> 4-(1-D-Ribitylamino)-5-aminouracil + phosphate | cytosol | 3.1.3.- | - | -
GTP diphosphokinase | ATP + GTP -> AMP + Guanosine 3-diphosphate 5-triphosphate + H+ | cytosol | 2.7.6.5 | ACECE_RS0213230 | -

Genes: ACECE_RS0222895, ACECE_RS0222905, ACECE_RS0224415, ACECE_RS0213230, ACECE_RS0222910, ACECE_RS0222900